Sphingolipid metabolism - Bacteroides helcogenes
KEGG pathway bhl00600
Organism: Bacteroides helcogenes (Prokaryotes > Bacteria > Bacteroidota > Bacteroides)
Genes are placed on KEGG's reference pathway by orthology. The organism may not use every step.
Class: Metabolism > Lipid metabolism

Reactions
* Digalactosylceramide => Galactosylceramide. Digalactosylceramide + H2O <=> Galactosylceramide + D-Galactose (R04019, EC 3.2.1.22). Catalysed by alpha-galactosidase: Bache_2698.
* Sulfatide => Galactosylceramide. Sulfatide + H2O <=> Galactosylceramide + Sulfate (R04856, EC 3.1.6.8). Catalysed by arylsulfatase A: Bache_0037.
* Glucosylceramide => N-Acylsphingosine. Glucosylceramide + H2O <=> D-Glucose + N-Acylsphingosine (R01498, EC 3.2.1.45). Catalysed by glucosylceramidase: Bache_0611.
* Lactosylceramide => Glucosylceramide. Lactosylceramide + H2O <=> Glucosylceramide + D-Galactose (R03355, EC 3.2.1.23). Catalysed by beta-galactosidase: Bache_0093, Bache_0502, Bache_0237, Bache_0026, Bache_0601, Bache_0603, Bache_0469, Bache_0786, Bache_2795.
* Lactosylceramide sulfate => Lactosylceramide. Lactosylceramide sulfate + H2O <=> Lactosylceramide + Sulfate (R12961, EC 3.1.6.8). Catalysed by arylsulfatase A: Bache_0037.
* Gangliotriaosylceramide-II3 sulfate => Lactosylceramide sulfate. Gangliotriaosylceramide-II3 sulfate + H2O <=> Lactosylceramide sulfate + N-Acetyl-D-galactosamine (R12963, EC 3.2.1.52). Catalysed by hexosaminidase: Bache_0470, Bache_0057, Bache_0092, Bache_2193, Bache_2793, Bache_2794, Bache_1358.
* GM4 => Galactosylceramide. Galactosylceramide + N-Acetylneuraminate <=> GM4 + H2O (R04018, EC 3.2.1.18). Catalysed by sialidase-1: Bache_2784.
* Globoside => alpha-D-Galactosyl-(1->4)-beta-D-galactosyl-(1->4)-beta-D-glucosyl-(1<->1)-ceramide. alpha-D-Galactosyl-(1->4)-beta-D-galactosyl-(1->4)-beta-D-glucosyl-(1<->1)-ceramide + N-Acetyl-D-galactosamine <=> Globoside + H2O (R04184, EC 3.2.1.52). Catalysed by hexosaminidase: Bache_0470, Bache_0057, Bache_0092, Bache_2193, Bache_2793, Bache_2794, Bache_1358.
* alpha-D-Galactosyl-(1->4)-beta-D-galactosyl-(1->4)-beta-D-glucosyl-(1<->1)-ceramide => Lactosylceramide. alpha-D-Galactosyl-(1->4)-beta-D-galactosyl-(1->4)-beta-D-glucosyl-(1<->1)-ceramide + H2O <=> D-Galactose + Lactosylceramide (R03618, EC 3.2.1.22). Catalysed by alpha-galactosidase: Bache_2698.
* N-Acetyl-D-galactosaminyl-(N-acetylneuraminyl)-D-galactosyl-D-glucosylceramide => GM3. N-Acetyl-D-galactosaminyl-(N-acetylneuraminyl)-D-galactosyl-D-glucosylceramide + H2O <=> GM3 + N-Acetyl-D-galactosamine (R04586, EC 3.2.1.52). Catalysed by hexosaminidase: Bache_0470, Bache_0057, Bache_0092, Bache_2193, Bache_2793, Bache_2794, Bache_1358.
* GM3 => Lactosylceramide. Lactosylceramide + N-Acetylneuraminate <=> GM3 + H2O (R03491, EC 3.2.1.18). Catalysed by sialidase-1: Bache_2784.
* GA2 => Lactosylceramide. GA2 + H2O <=> Lactosylceramide + N-Acetyl-D-galactosamine (R03492, EC 3.2.1.52). Catalysed by hexosaminidase: Bache_0470, Bache_0057, Bache_0092, Bache_2193, Bache_2793, Bache_2794, Bache_1358.
* D-Glucosylsphingosine => Sphingosine. D-Glucosylsphingosine + H2O <=> D-Glucose + Sphingosine (R13178, EC 3.2.1.45). Catalysed by glucosylceramidase: Bache_0611.
